Organism: Streptomyces swartbergensis. Proteins placed by automatic annotation (unreviewed entries).

Sub-pathway: N(2)-acetyl-L-ornithine from L-glutamate
Step 1 of 4: amino-acid N-acetyltransferase (EC 2.3.1.1); glutamate N-acetyltransferase (EC 2.3.1.35). Genes: argJ (CA983_10850, A0A243S6K8)
  L-glutamate + acetyl-CoA = N-acetyl-L-glutamate + CoA + H(+) [RHEA:24292]
  N(2)-acetyl-L-ornithine + L-glutamate = N-acetyl-L-glutamate + L-ornithine [RHEA:15349]
Step 2 of 4: acetylglutamate kinase (EC 2.7.2.8). Genes: argB (CA983_10855, A0A243S8G1)
  N-acetyl-L-glutamate + ATP = N-acetyl-L-glutamyl 5-phosphate + ADP [RHEA:14629]
Step 3 of 4: N-acetyl-gamma-glutamyl-phosphate reductase (EC 1.2.1.38). Genes: argC (CA983_10845, A0A243S6P5)
  N-acetyl-L-glutamate 5-semialdehyde + phosphate + NADP(+) = N-acetyl-L-glutamyl 5-phosphate + NADPH + H(+) [RHEA:21588]
Step 4 of 4: acetylornithine transaminase (EC 2.6.1.11). Genes: argD (CA983_10860, A0A243S6N0)
  N(2)-acetyl-L-ornithine + 2-oxoglutarate = N-acetyl-L-glutamate 5-semialdehyde + L-glutamate [RHEA:18049]

Sub-pathway: carbamoyl phosphate from bicarbonate
Step 1 of 1: carbamoyl-phosphate synthase (glutamine-hydrolyzing) (EC 6.3.5.5). Genes: carA (CA983_05560, A0A243SA36)
  hydrogencarbonate + L-glutamine + 2 ATP + H2O = carbamoyl phosphate + L-glutamate + 2 ADP + phosphate + 2 H(+) [RHEA:18633]
  L-glutamine + H2O = L-glutamate + NH4(+) [RHEA:15889]
Step 1 of 1: carbamoyl-phosphate synthase (glutamine-hydrolyzing) (EC 6.3.5.5); carbamoyl-phosphate synthase (ammonia) (EC 6.3.4.16). Genes: carB (CA983_05555, A0A243S8Z7)
  hydrogencarbonate + L-glutamine + 2 ATP + H2O = carbamoyl phosphate + L-glutamate + 2 ADP + phosphate + 2 H(+) [RHEA:18633]
  hydrogencarbonate + NH4(+) + 2 ATP = carbamoyl phosphate + 2 ADP + phosphate + 2 H(+) [RHEA:18029]

Sub-pathway: L-arginine from L-ornithine and carbamoyl phosphate
Step 2 of 3: argininosuccinate synthase (EC 6.3.4.5). Genes: argG (CA983_32170, A0A243RMP9), argG (CA983_10900, A0A243S6Q5)
  L-citrulline + L-aspartate + ATP = 2-(N(omega)-L-arginino)succinate + AMP + diphosphate + H(+) [RHEA:10932]
Step 3 of 3: argininosuccinate lyase (EC 4.3.2.1). Genes: argH (CA983_10905, A0A243S6L6)
  2-(N(omega)-L-arginino)succinate = fumarate + L-arginine [RHEA:24020]

Not placed at a step:
Other members. Genes: argR (CA983_10865, A0A243S6P6)

Pathway: L-arginine biosynthesis (amino-acid biosynthesis) in Streptomyces swartbergensis.
